Mureine biosynthesis in Chlamydiifrater volucris

Genome GCF_902806995.1 (Chlamydiota); 9 of 11 orthologous groups present.

- MurA, UDP-N-acetylglucosamine enolpyruvyl transferase (COG0766; EC 2.5.1.7): KJA62_RS03810 (WP_213318690.1, 450 aa)
  phosphoenolpyruvate + UDP-N-acetyl-alpha-D-glucosamine = UDP-N-acetyl-3-O-(1-carboxyvinyl)-alpha-D-glucosamine + phosphate
- MurB, UDP-N-acetylmuramate dehydrogenase (COG0812; 1.3.1.98): KJA62_RS00740 (WP_213318143.1, 294 aa)
  UDP-N-acetyl-alpha-D-muramate + NADP(+) = UDP-N-acetyl-3-O-(1-carboxyvinyl)-alpha-D-glucosamine + NADPH + H(+)
- MurC, UDP-N-acetylmuramate-alanine ligase (COG0773; EC 6.3.2.8): KJA62_RS00365 (WP_213318072.1, 810 aa)
  UDP-N-acetyl-alpha-D-muramate + L-alanine + ATP = UDP-N-acetyl-alpha-D-muramoyl-L-alanine + ADP + phosphate + H(+)
- MurD, UDP-N-acetylmuramoylalanine-D-glutamate ligase (COG0771; EC 6.3.2.9): KJA62_RS00345 (WP_213318068.1, 425 aa)
  UDP-N-acetyl-alpha-D-muramoyl-L-alanine + D-glutamate + ATP = UDP-N-acetyl-alpha-D-muramoyl-L-alanyl-D-glutamate + ADP + phosphate + H(+)
- MurE, UDP-N-acetylmuramyl tripeptide synthase (COG0769; EC 6.3.2.13): KJA62_RS02610 (WP_246481909.1, 481 aa)
  UDP-N-acetyl-alpha-D-muramoyl-L-alanyl-D-glutamate + meso-2,6-diaminopimelate + ATP = UDP-N-acetyl-alpha-D-muramoyl-L-alanyl-gamma-D-glutamyl-meso-2,6-diaminopimelate + ADP + phosphate + H(+)
- MurF, UDP-N-acetylmuramyl pentapeptide synthase (COG0770; EC 6.3.2.10): KJA62_RS00335 (WP_213318066.1, 449 aa)
  UDP-N-acetyl-alpha-D-muramoyl-L-alanyl-gamma-D-glutamyl-L-lysine + D-alanyl-D-alanine + ATP = UDP-N-acetyl-alpha-D-muramoyl-L-alanyl-gamma-D-glutamyl-L-lysyl-D-alanyl-D-alanine + ADP + phosphate + H(+)
- Rfe, UDP-N-acetylmuramyl pentapeptide phosphotransferase/UDP-N-acetylglucosamine-1-phosphate transferase (COG0472; EC 2.7.8.13): KJA62_RS00340 (WP_213318067.1, 379 aa)
  UDP-N-acetyl-alpha-D-muramoyl-L-alanyl-gamma-D-glutamyl-L-lysyl-D-alanyl-D-alanine + di-trans,octa-cis-undecaprenyl phosphate = Mur2Ac(oyl-L-Ala-gamma-D-Glu-L-Lys-D-Ala-D-Ala)-di-trans,octa-cis-undecaprenyl diphosphate + UMP
- MurG, UDP-N-acetylglucosamine:LPS N-acetylglucosamine transferase (COG0707; EC 2.4.1.227): KJA62_RS00360 (WP_213318071.1, 350 aa)
  Mur2Ac(oyl-L-Ala-gamma-D-Glu-L-Lys-D-Ala-D-Ala)-di-trans,octa-cis-undecaprenyl diphosphate + UDP-N-acetyl-alpha-D-glucosamine = beta-D-GlcNAc-(1->4)-Mur2Ac(oyl-L-Ala-gamma-D-Glu-L-Lys-D-Ala-D-Ala)-di-trans,octa-cis-undecaprenyl diphosphate + UDP + H(+)
- DdlA, D-alanine-D-alanine ligase (COG1181; EC 6.3.2.4): KJA62_RS00365 (WP_213318072.1, 810 aa)
  2 D-alanine + ATP = D-alanyl-D-alanine + ADP + phosphate + H(+)
Not found in this genome: MurI (COG0796), Alr (COG0787)
